Organism: Sphingobacterium psychroaquaticum. Proteins placed by automatic annotation (unreviewed entries).

Sub-pathway: L-cysteine from L-serine
Step 2 of 2: cysteine synthase (EC 2.5.1.47). Genes: SAMN05660862_3015 (A0A1X7KMX4)
  O-acetyl-L-serine + hydrogen sulfide = L-cysteine + acetate [RHEA:14829]

Pathway: L-cysteine biosynthesis (amino-acid biosynthesis) in Sphingobacterium psychroaquaticum.
